Protein modification in Haemonchus contortus
Subsystem of Haecon_GEMv09 (haecon-GEM), a genome-scale metabolic model of Haemonchus contortus. It holds 5 reactions and 1 gene.

reaction | equation | compartment | EC | gene rule | PMID
MAR09735 | [protein]-L-citrulline + H2O => [protein] + citrulline | cytosol | - | - | -
MAR07282 | [protein] + asparagine => [protein]-L-asparagine + H2O | cytosol | - | - | -
MAR07616 | [protein] + tyrosine => [protein]-L-tyrosine + H2O | cytosol | - | - | -
3'-Phosphoadenylylsulfate:protein-tyrosine O-sulfotransferase | [protein]-L-tyrosine + PAPS <=> [protein]-tyrosine-O-sulfate + H+ + PAP | cytosol | 2.8.2.20 | V3C99_002259 | -
MAR07621 | [protein] + arginine => [protein]-L-arginine + H2O | cytosol | - | - | -